One subsystem of Gut microbiome atlas model msp_0407, a genome-scale metabolic model of unclassified Gemmiger (metagenomic species pangenome msp_0407): 3 reactions.
The model file names no subsystems; reactions are grouped by the subsystem or pathway that their identifiers have in BiGG, VMH, KEGG or MetaCyc, so a group may be only a fragment of its pathway.

reaction | equation | compartment | EC | gene rule | PMID
rxn07679 | H2O + trans-2-Enoyl-OPC8-CoA -> 3-Hydroxy-OPC8-CoA | cytosol | 4.2.1.17, 4.2.1.74 | - | -
rxn07683 | H2O + trans-2-Enoyl-OPC6-CoA -> 3-Hydroxy-OPC6-CoA | cytosol | 4.2.1.17, 4.2.1.74 | - | -
rxn07687 | H2O + trans-2-Enoyl-OPC4-CoA -> 3-Hydroxy-OPC4-CoA | cytosol | 4.2.1.17, 4.2.1.74 | - | -

Subsystem: alpha-Linolenic acid metabolism